A KEGG organism pathway
Organism: Gynuella sunshinyii (Prokaryotes > Bacteria > other Gammaproteobacteria > Gynuella)
Projected from a reference pathway through KEGG orthologs, so not all of it need apply to this organism.

Genes:
* YC6258_03264: transcription-repair coupling factor (superfamily II helicase) [K03723; EC 5.6.2.4]
* YC6258_04409: excinuclease ATPase subunit [K03701]
* YC6258_03257: helicase subunit of the DNA excision repair complex [K03702]
* YC6258_03786: nuclease subunit of the excinuclease complex [K03703]
* YC6258_00413: superfamily I DNA and RNA helicase [K03657; EC 5.6.2.4]
* YC6258_01100: DNA polymerase I - 3'-5' exonuclease and polymerase domain [K02335; EC 2.7.7.7]
* YC6258_04683: NAD-dependent DNA ligase (contains BRCT domain type II) [K01972; EC 6.5.1.2]

Name of this pathway: Nucleotide excision repair - Gynuella sunshinyii
KEGG pathway gsn03420
Class: Genetic Information Processing > Replication and repair
